Lipoprotein biosynthesis (signal peptide cleavage) in Geotalea uraniireducens Rf4

Class: Protein modification. Proteins placed by automatic annotation (unreviewed entries).

Other members. Genes: lspA (Gura_4314, A5G9I9), lspA (Gura_1530, A5GE73)
